A KEGG organism pathway
Organism: Chlamydotis macqueenii (Macqueen's bustard) (Eukaryotes > Animals > Birds > other Neoaves)
Genes are placed on KEGG's reference pathway by orthology. The organism may not use every step.

[Genes]
  NPC1 (104485460): Niemann-Pick C1 protein [K12385]
  CHRNA1 (104474420): acetylcholine receptor subunit alpha isoform X1 [K04803]
  NCAM1 (104484799): neural cell adhesion molecule 1 [K06491]

This pathway is Virion - Ebolavirus, Lyssavirus and Morbillivirus - Chlamydotis macqueenii (Macqueen's bustard).
KEGG pathway cmac03265
Class: Genetic Information Processing > Information processing in viruses
